Dolichyl-diphosphooligosaccharide biosynthesis

Organism: Oryza nivara
Source: Plant Reactome R-ONI-1119573; GO: oligosaccharide biosynthetic process (GO:0009312)

Inferred computationally, by protein orthology, from the curated rice pathway; names of forms and residue numbers follow that pathway's proteins.

Parent pathway: Carbohydrate metabolism

Steps, following the curated links (steps without a link are placed after those that make their inputs):

Step 1: (mannosyl)8-(N-acetylglucosaminyl)2-diphosphodolichol+dolichyl beta-D-mannosyl phosphate->(mannosyl)9-(N-acetylglucosaminyl)2-diphosphodolichol+dolichyl-phosphate
Inputs: (mannosyl)8-(N-acetylglucosaminyl)2-diphosphodolichol + dolichyl beta-D-mannosyl phosphate
Outputs: (mannosyl)9-(N-acetylglucosaminyl)2-diphosphodolichol + dolichyl-phosphate
Location: cytosol
Catalyst: Mannosyltransferase II
Where:
  Mannosyltransferase II = any of ONIVA03G30220, ONIVA01G23110
Leads to: step 2

Step 2: (mannosyl)9-(N-acetylglucosaminyl)2-diphosphodolichol+dolichyl beta-D-glucosyl phosphate->glucosyl-(mannosyl)9-(N-acetylglucosaminyl)2-diphosphodolichol+dolichyl-phosphate
Inputs: (mannosyl)9-(N-acetylglucosaminyl)2-diphosphodolichol + DbGP
Outputs: glucosyl-(mannosyl)9-(N-acetylglucosaminyl)2-diphosphodolichol + dolichyl-phosphate
Location: cytosol
Catalyst: ONIVA06G04740
Where:
  DbGP = dolichyl beta-D-glucosyl phosphate
Leads to: step 3

Step 3: glucosyl-(mannosyl)9-(N-acetylglucosaminyl)2-diphosphodolichol+dolichyl beta-D-glucosyl phosphate->(glucosyl)2(mannosyl)9-(N-acetylglucosaminyl)2-diphosphodolichol+dolichyl-phosphate
Inputs: glucosyl-(mannosyl)9-(N-acetylglucosaminyl)2-diphosphodolichol + DbGP
Outputs: (glucosyl)2(mannosyl)9-(N-acetylglucosaminyl)2-diphosphodolichol + dolichyl-phosphate
Location: cytosol
Catalyst: ONIVA06G04740

Step 4: mannosyl-(N-acetylglucosaminyl)2-diphosphodolichol+GDP-D-mannose->(mannosyl)2-(N-acetylglucosaminyl)2-diphosphodolichol+GDP
Inputs: mannosyl-(N-acetylglucosaminyl)2-diphosphodolichol + GDP-Man
Outputs: (mannosyl)2-(N-acetylglucosaminyl)2-diphosphodolichol + GDP
Location: cytosol
Catalyst: Mannosyltransferase II, GDP-Man:Man(1)GlcNAc(2)-PP-Dol alpha-1,3-mannosyltransferase activity (EC 2.4.1.132)
Where:
  GDP-Man = GDP-alpha-D-mannose(2-)
Leads to: step 5

Step 5: (mannosyl)2-(N-acetylglucosaminyl)2-diphosphodolichol+GDP-D-mannose->(mannosyl)3-(N-acetylglucosaminyl)2-diphosphodolichol+GDP
Inputs: (mannosyl)2-(N-acetylglucosaminyl)2-diphosphodolichol + GDP-Man
Outputs: (mannosyl)3-(N-acetylglucosaminyl)2-diphosphodolichol + GDP
Location: cytosol
Catalyst: Mannosyltransferase II

Step 6: (mannosyl)6-(N-acetylglucosaminyl)2-diphosphodolichol+dolichyl beta-D-mannosyl phosphate->(mannosyl)7-(N-acetylglucosaminyl)2-diphosphodolichol+dolichyl-phosphate
Inputs: (mannosyl)6-(N-acetylglucosaminyl)2-diphosphodolichol + dolichyl beta-D-mannosyl phosphate
Outputs: (mannosyl)7-(N-acetylglucosaminyl)2-diphosphodolichol + dolichyl-phosphate
Location: cytosol
Catalyst: Mannosyltransferase II

Step 7: UDP-N-acetylglucosamine--dolichyl-phosphate N-acetylglucosaminephosphotransferase
Inputs: dolichyl-phosphate + UDP-GlcNAc
Outputs: N-acetylglucosaminyl-diphosphodolichol + UMP
Location: cytosol
Catalyst: ONIVA07G24890, UDP-N-acetylglucosamine-dolichyl-phosphate N-acetylglucosaminephosphotransferase activity (EC 2.7.8.15)
Where:
  UDP-GlcNAc = UDP-N-acetyl-alpha-D-glucosamine(2-)
  UMP = uridine 5'-monophosphate(2-)

Members (4): ONIVA01G23110, ONIVA03G30220, ONIVA06G04740, ONIVA07G24890